Organism: Pseudohaemophilus paraphrohaemolyticus. Proteins placed by automatic annotation (unreviewed entries).

Other members. Genes: DPV92_04415 (A0A369ZTM0)

Pathway: sucrose metabolism (glycan biosynthesis) in Pseudohaemophilus paraphrohaemolyticus.
